L-leucine biosynthesis in Spirosoma endbachense

Class: Amino-acid biosynthesis. Proteins placed by automatic annotation (unreviewed entries).

Sub-pathway: L-leucine from 3-methyl-2-oxobutanoate
Step 2 of 4: 3-isopropylmalate dehydratase (EC 4.2.1.33). Genes: leuD (GJR95_11405, A0A6P1VQN5), leuC (GJR95_11400, A0A6P1VUB5)
  (2R,3S)-3-isopropylmalate = (2S)-2-isopropylmalate [RHEA:32287]
Step 3 of 4: 3-isopropylmalate dehydrogenase (EC 1.1.1.85). Genes: leuB (GJR95_11415, A0A6P1VR65), leuB (GJR95_18310, A0A6P1VUG9)
  (2R,3S)-3-isopropylmalate + NAD(+) = 4-methyl-2-oxopentanoate + CO2 + NADH [RHEA:32271]
Step 4 of 4: branched-chain-amino-acid transaminase (EC 2.6.1.42). Genes: GJR95_34695 (A0A6P1W5K8)
  L-leucine + 2-oxoglutarate = 4-methyl-2-oxopentanoate + L-glutamate [RHEA:18321]
  L-valine + 2-oxoglutarate = 3-methyl-2-oxobutanoate + L-glutamate [RHEA:24813]
  L-isoleucine + 2-oxoglutarate = (S)-3-methyl-2-oxopentanoate + L-glutamate [RHEA:24801]
